Organism: Physcomitrium patens
Source: MapMan bin assignment (PLAZA 5.0)

CER1-CER3 complex (10):
LOC112274528, LOC112274689, LOC112278187, LOC112284244, LOC112284776, LOC112288047, LOC112288126, LOC112291498, LOC112293890, LOC112295114

MapMan bin: Cell wall organisation > cutin and suberin > cuticular lipid formation > alkane-forming pathway
Identifier: 21.9.1.7
Parent bin: Cell wall organisation > cutin and suberin > cuticular lipid formation
Child terms with annotated genes: Cell wall organisation > cutin and suberin > cuticular lipid formation > alkane-forming pathway > CER1-CER3 alkane-forming complex (10)
